Organism: Solanum tuberosum
Source: MapMan bin assignment (Mercator4 v7, UniTato)

Genes assigned to this bin (1):
- Soltu.DM.02G001740

MapMan bin: Photosynthesis > photophosphorylation > photosystem II > assembly > assembly factor *(HCF136)
Identifier: 1.1.1.3.5
Parent bin: Photosynthesis > photophosphorylation > photosystem II > assembly
